A KEGG organism pathway
Organism: Aggregatibacter aphrophilus W10433 (Prokaryotes > Bacteria > other Gammaproteobacteria > Aggregatibacter)
Derived from the reference map by orthology, which does not show that the pathway is active here.

## Genes
* ADJ80_02840: amino acid ABC transporter substrate-binding protein [K02424]
* ADJ80_04290: RNA polymerase subunit sigma [K03086]

The pathway described above: Flagellar assembly - Aggregatibacter aphrophilus W10433
KEGG pathway aaz02040
Class: Cellular Processes > Cell motility
